A KEGG organism pathway
Organism: Vibrio metoecus (Prokaryotes > Bacteria > other Gammaproteobacteria > Vibrio)
Projected from a reference pathway through KEGG orthologs, so not all of it need apply to this organism.

Reaction sequence 1:
1. Acetyl-CoA <=> Acetyl phosphate. Acetyl-CoA + Orthophosphate <=> CoA + Acetyl phosphate (R00230, EC 2.3.1.8). Catalysed by phosphate acetyltransferase: pta (QYQ96_08420).
2. Acetyl phosphate <=> Acetate. ATP + Acetate <=> ADP + Acetyl phosphate (R00315, EC 2.7.2.1). Catalysed by acetate kinase: QYQ96_08415, QYQ96_19000.

Reaction sequence 2 (genes listed for only part of it):
1. Acetyl-CoA => Pyruvate. 2 Reduced ferredoxin + Acetyl-CoA + CO2 + 2 H+ <=> 2 Oxidized ferredoxin + Pyruvate + CoA (R01196, EC 1.2.7.1). Catalysed by pyruvate-ferredoxin/flavodoxin oxidoreductase: nifJ (QYQ96_14585). Alternatively: Pyruvate + CoA + Oxidized flavodoxin <=> Acetyl-CoA + CO2 + Reduced flavodoxin (R10866, EC 1.2.8.1). Catalysed by pyruvate-ferredoxin/flavodoxin oxidoreductase: nifJ.
2. Pyruvate => Phosphoenolpyruvate. Reaction R00199 or R00206. No gene is listed for this step.
3. Phosphoenolpyruvate => Oxaloacetate. Orthophosphate + Oxaloacetate <=> H2O + Phosphoenolpyruvate + CO2 (R00345, EC 4.1.1.31). Catalysed by phosphoenolpyruvate carboxylase: ppc (QYQ96_01240).
4. Oxaloacetate => (S)-Malate. (S)-Malate + NAD+ <=> Oxaloacetate + NADH + H+ (R00342, EC 1.1.1.37). Catalysed by malate dehydrogenase: mdh (QYQ96_11620).
5. (S)-Malate <=> Fumarate. (S)-Malate <=> Fumarate + H2O (R01082, EC 4.2.1.2). Catalysed by fumarate hydratase, class I: QYQ96_07380.
6. Fumarate <=> Succinate. Quinone + Succinate <=> Hydroquinone + Fumarate (R02164, EC 1.3.5.1). Catalysed by succinate dehydrogenase flavoprotein subunit: sdhA (QYQ96_03990); succinate dehydrogenase iron-sulfur subunit: QYQ96_03995; succinate dehydrogenase cytochrome b subunit: sdhC (QYQ96_03980); succinate dehydrogenase membrane anchor subunit: sdhD (QYQ96_03985); succinate dehydrogenase flavoprotein subunit: frdA (QYQ96_01205); succinate dehydrogenase iron-sulfur subunit: QYQ96_01200; succinate dehydrogenase subunit C: frdC (QYQ96_01195); succinate dehydrogenase subunit D: frdD (QYQ96_01190).
7. Succinate => Succinyl-CoA. ATP + Succinate + CoA <=> ADP + Orthophosphate + Succinyl-CoA (R00405, EC 6.2.1.5). Catalysed by succinyl-CoA synthetase alpha subunit: sucD (QYQ96_04015); succinyl-CoA synthetase beta subunit: sucC (QYQ96_04010).
8. Succinyl-CoA => 2-Oxoglutarate. Reaction R01197. No gene is listed for this step.
9. 2-Oxoglutarate => Isocitrate. Isocitrate + NADP+ <=> 2-Oxoglutarate + CO2 + NADPH + H+ (R00267, EC 1.1.1.42). Catalysed by isocitrate dehydrogenase: QYQ96_08200.
10. Isocitrate => cis-Aconitate. Isocitrate <=> cis-Aconitate + H2O (R01900, EC 4.2.1.3). Catalysed by aconitate hydratase 2 / 2-methylisocitrate dehydratase: acnB (QYQ96_10845).
11. cis-Aconitate => Citrate. Citrate <=> cis-Aconitate + H2O (R01325, EC 4.2.1.3). Catalysed by aconitate hydratase 2 / 2-methylisocitrate dehydratase: acnB.
12. Citrate => (3S)-Citryl-CoA. Reaction R01322. No gene is listed for this step.
13. (3S)-Citryl-CoA => Oxaloacetate + Acetyl-CoA. Reaction R00354. No gene is listed for this step.

Further reactions:
Acetyl-CoA => Malonyl-CoA. ATP + Acetyl-CoA + HCO3- <=> ADP + Orthophosphate + Malonyl-CoA (R00742, EC 6.4.1.2). Catalysed by acetyl-CoA carboxylase, biotin carboxylase subunit: accC (QYQ96_12425); acetyl-CoA carboxylase carboxyl transferase subunit alpha: accA (QYQ96_03170); acetyl-CoA carboxylase carboxyl transferase subunit beta: accD (QYQ96_09015); acetyl-CoA carboxylase biotin carboxyl carrier protein: accB (QYQ96_12420).
Acetoacetyl-CoA => Acetyl-CoA. 2 Acetyl-CoA <=> CoA + Acetoacetyl-CoA (R00238, EC 2.3.1.9). Catalysed by acetyl-CoA C-acetyltransferase: QYQ96_13860.
Formate + Tetrahydrofolate => 10-Formyltetrahydrofolate. Tetrahydrofolate + Formate + ATP <=> ADP + Orthophosphate + 10-Formyltetrahydrofolate (R00943, EC 6.3.4.3). Catalysed by formate--tetrahydrofolate ligase: QYQ96_14195.
10-Formyltetrahydrofolate => 5,10-Methenyltetrahydrofolate. 5,10-Methenyltetrahydrofolate + H2O <=> 10-Formyltetrahydrofolate + H+ (R01655, EC 3.5.4.9). Catalysed by methylenetetrahydrofolate dehydrogenase (NADP+) / methenyltetrahydrofolate cyclohydrolase: folD (QYQ96_04670).
5,10-Methenyltetrahydrofolate => 5,10-Methylenetetrahydrofolate. 5,10-Methylenetetrahydrofolate + NADP+ <=> 5,10-Methenyltetrahydrofolate + NADPH (R01220, EC 1.5.1.5). Catalysed by methylenetetrahydrofolate dehydrogenase (NADP+) / methenyltetrahydrofolate cyclohydrolase: folD.
5,10-Methylenetetrahydrofolate => 5-Methyltetrahydrofolate. 5-Methyltetrahydrofolate + NAD+ <=> 5,10-Methylenetetrahydrofolate + NADH + H+ (R07168, EC 1.5.1.54). Catalysed by methylenetetrahydrofolate reductase (NADH): metF (QYQ96_01070).
Acetate => Acetyl-CoA. ATP + Acetate + CoA <=> AMP + Diphosphate + Acetyl-CoA (R00235, EC 6.2.1.1). Catalysed by acetyl-CoA synthetase: acs (QYQ96_12410).

Name of this pathway: Carbon fixation pathways in prokaryotes - Vibrio metoecus
KEGG pathway vmt00720
Class: Metabolism > Energy metabolism

Carbon fixation is an important pathway for autotrophs living in various environments. Plants and cyanobacteria fix CO2 as organic compounds using solar energy mainly by the reductive pentose phosphate cycle (also called Calvin cycle, Calvin-Benson cycle, or Calvin-Benson-Bassham cycle). There are, at least, five additional carbon fixation pathways known to exist in autotrophic bacteria and archaea, which differ in reducing compounds, energy source, and oxygen sensitivity of enzymes. (i) The reductive citric acid cycle (Arnon-Buchanan cycle) is found in microaerophiles and anaerobes, such as green sulfur bacteria. In one complete turn of this cycle, four molecules of CO2 are fixed by the enzymes that are sensitive to oxygen, resulting in the production of one molecule of oxaloacetate, which is itself an intermediate of the cycle. (ii) The reductive acetyl-CoA pathway (Wood-Ljungdahl pathway) is found in strictly anaerobic bacteria and archaea (Proteobacteria, Planctomycetes, Spirochaetes, and Euryarchaeota), some of which are methane-forming. A bifunctional enzyme, carbon monoxide dehydrogenase/acetyl-CoA synthase, catalyzes the reactions from CO2 to CO and from CO2 to a methyl group, and then to generate acetyl-CoA. (iii) The 3-hydroxypropionate bicycle is found in some green non-sulphur bacteria of the family Chloroflexaceae. In one complete turn of this bicycle, three molecules of bicarbonate are converted into one molecule of pyruvate. In addition, this bicycle provides the secondary benefit of useful intermediates for biosynthesis: acetyl-CoA, glyoxylate, and succinyl-CoA. (iv) The hydroxypropionate-hydroxybutyrate cycle is found in aerobic Crenarchaeota, Acidianus, Metallosphaera, and Sulfolobales. Some of the intermediates and the carboxylation reactions are the same as in the 3-hydroxypropionate bicycle. One complete turn of this cycle generates two molecules of acetyl-CoA, one of which is reutilized in the the cycle and the other is removed for cell material biosynthesis. (v) The dicarboxylate-hydroxybutyrate cycle was named after its intermediates: succinate (a kind of dicarboxylate) and hydroxybutyrate. This cycle has been found only in Ignicoccus hospitals, a strictly anaerobic hyperthermophilic archaea. Recent genome study suggests that this cycle may exist in Desulfurococcales (to which Ignicoccus belongs) and Thermoproteales (a taxon close to the origin of archaea). The first half of the cycle, from acetyl-CoA to succinate-CoA, corresponds to the reductive citric acid cycle and the latter half of the cycle, from succinate-CoA to two molecules of acetyl-CoA, corresponds to the hydroxypropionate-hydroxybutyrate cycle.

Modules complete in this genome:
Phosphate acetyltransferase-acetate kinase pathway, acetyl-CoA => acetate (M00579)
